A KEGG organism pathway
Organism: Chlorocebus sabaeus (green monkey) (Eukaryotes > Animals > Mammals > Primates)
The steps and any description are KEGG's general ones. This genome's genes are matched to them by orthology.

[Interactions and regulation (reference wiring, genes placed by orthology)]
- VAMP1 group (VAMP1, VAMP2, VAMP3, 103221223 [VAMP2]) activates the complex of SNAP23 + STX1A group (STX1A, STX3, STX1B, STX2, STX4).
- VAMP4 activates the complex of SNAP23 + STX1A group.
- VAMP4 activates the complex of STX16 + STX6 + VTI1A/VTI1B.
- YKT6 activates the complex of VTI1A/VTI1B + STX8 + STX7.
- BET1L/BET1 activates the complex of SEC22B + GOSR2 + STX5.
- SEC22B activates the complex of BNIP1 + USE1 + STX18.

[Genes]
- STX1A (103246629): syntaxin 1A [K04560]
- STX3 (103234845): syntaxin 3 [K08486]
- STX1B (103231186): syntaxin 1B [K08486]
- STX2 (103239406): syntaxin 2 [K08486]
- STX4 (103231192): syntaxin 4 [K13502]
- STX19 (103228520): syntaxin 19 [K08487]
- STX11 (103240242): syntaxin 11 [K08487]
- STX7 (103240361): syntaxin 7 [K08488]
- STX16 (103243542): syntaxin 16 [K08489]
- STX5 (103233839): syntaxin 5 [K08490]
- STX17 (103219134): syntaxin 17 [K08491]
- STX18 (103246385): syntaxin 18 [K08492]
- VTI1A (103216529): vesicle transport through interaction with t-SNAREs 1A [K08493]
- VTI1B (103229212): vesicle transport through interaction with t-SNAREs 1B [K08493]
- GOSR1 (103242667): golgi SNAP receptor complex member 1 [K08495]
- GOSR2 (103243253): golgi SNAP receptor complex member 2 [K08496]
- BNIP1 (103244987): BCL2 interacting protein 1 [K08497]
- STX6 (103230490): syntaxin 6 [K08498]
- STX8 (103242371): syntaxin 8 [K08501]
- BET1L (103216145): Bet1 golgi vesicular membrane trafficking protein like [K08504]
- BET1 (103226537): Bet1 golgi vesicular membrane trafficking protein [K08504]
- USE1 (103234122): unconventional SNARE in the ER 1 [K08507]
- SNAP23 (103245766): synaptosome associated protein 23 [K08508]
- SNAP29 (103222954): synaptosome associated protein 29 [K08509]
- VAMP1 (103218451): vesicle associated membrane protein 1 [K08510]
- VAMP2 (103242343): vesicle associated membrane protein 2 [K13504]
- 103221223: vesicle-associated membrane protein 2 [K13504]
- VAMP3 (103225670): vesicle associated membrane protein 3 [K13505]
- VAMP8 (103219942): vesicle associated membrane protein 8 [K08512]
- VAMP4 (103230588): vesicle associated membrane protein 4 [K08513]
- VAMP5 (103219941): vesicle associated membrane protein 5 [K08514]
- 103243256: vesicle-associated membrane protein 5-like [K08514]
- VAMP7 (103232866): vesicle associated membrane protein 7 [K08515]
- YKT6 (103226137): YKT6 v-SNARE homolog (S. cerevisiae) [K08516]
- SEC22B (103224079): SEC22 homolog B, vesicle trafficking protein [K08517]

The pathway described above: SNARE interactions in vesicular transport - Chlorocebus sabaeus (green monkey)
KEGG pathway csab04130
Class: Genetic Information Processing > Folding, sorting and degradation
